MapMan bin: Cellular respiration > tricarboxylic acid cycle > succinate dehydrogenase complex > components > component SDH7
Species: Solanum lycopersicum
Database: MapMan bin assignment (MapMan store resource 539)
Identifier: 2.3.6.1.7
Parent bin: Cellular respiration > tricarboxylic acid cycle > succinate dehydrogenase complex > components

Genes assigned to this bin (1):
- LOC101250127 (succinate dehydrogenase subunit 7A, mitochondrial-like)
